A KEGG organism pathway
Organism: Leucobacter denitrificans (Prokaryotes > Bacteria > Actinomycetota > Leucobacter)
Derived from the reference map by orthology, which does not show that the pathway is active here.

Interactions and regulation (reference wiring, genes placed by orthology)
H9L06_10150 [luxS] is linked to R-THMF (relation type not given).

Genes
H9L06_10150: S-ribosylhomocysteine lyase [K07173; EC 4.4.1.21]
H9L06_03080: 3-deoxy-7-phosphoheptulonate synthase class II [K01626; EC 2.5.1.54]
H9L06_06075: extracellular solute-binding protein [K02055]
H9L06_07270: extracellular solute-binding protein [K02055]
H9L06_08385: polyamine ABC transporter substrate-binding protein [K02055]
H9L06_08670: extracellular solute-binding protein [K02055]
H9L06_06085: ABC transporter permease [K02053]
H9L06_07280: ABC transporter permease subunit [K02053]
H9L06_08395: ABC transporter permease [K02053]
H9L06_08660: ABC transporter permease [K02053]
H9L06_06080: ABC transporter permease [K02054]
H9L06_07275: hypothetical protein [K02054]
H9L06_08665: ABC transporter permease [K02054]
H9L06_06090: ABC transporter ATP-binding protein [K02052]
H9L06_07285: ABC transporter ATP-binding protein [K02052]
H9L06_08400: ABC transporter ATP-binding protein [K02052]
H9L06_08675: ABC transporter ATP-binding protein [K02052]
H9L06_01435: ABC transporter substrate-binding protein [K01999]
H9L06_06405: substrate-binding domain-containing protein [K01999]
H9L06_09295: branched-chain amino acid ABC transporter substrate-binding protein [K01999]
H9L06_01455: branched-chain amino acid ABC transporter permease [K01997]
H9L06_06390: branched-chain amino acid ABC transporter permease [K01997]
H9L06_09300: branched-chain amino acid ABC transporter permease [K01997]
H9L06_01450: branched-chain amino acid ABC transporter permease [K01998]
H9L06_06385: branched-chain amino acid ABC transporter permease [K01998]
H9L06_09305: branched-chain amino acid ABC transporter permease [K01998]
H9L06_01445: ABC transporter ATP-binding protein [K01995]
H9L06_06400: ABC transporter ATP-binding protein [K01995]
H9L06_09310: ABC transporter ATP-binding protein [K01995]
H9L06_01440: ABC transporter ATP-binding protein [K01996]
H9L06_06395: ABC transporter ATP-binding protein [K01996]
H9L06_09315: ABC transporter ATP-binding protein [K01996]
H9L06_08610: hypothetical protein [K20276]
H9L06_03090: long-chain fatty acid--CoA ligase [K01897; EC 6.2.1.3]
H9L06_06555: acyl--CoA ligase [K01897; EC 6.2.1.3]
H9L06_07810: AMP-binding protein [K01897; EC 6.2.1.3]
H9L06_04490: ABC transporter substrate-binding protein [K15580]
H9L06_04485: ABC transporter permease [K15581]
H9L06_04480: ABC transporter permease [K15582]
H9L06_04475: ABC transporter ATP-binding protein [K10823]
H9L06_03730: ABC transporter substrate-binding protein [K02035]
H9L06_04420: ABC transporter substrate-binding protein [K02035]
H9L06_05270: ABC transporter substrate-binding protein [K02035]
H9L06_06675: ABC transporter substrate-binding protein [K02035]
H9L06_08095: ABC transporter substrate-binding protein [K02035]
H9L06_08280: TIGR04028 family ABC transporter substrate-binding protein [K02035]
H9L06_10650: ABC transporter substrate-binding protein [K02035]
H9L06_03735: ABC transporter permease [K02033]
H9L06_04425: ABC transporter permease [K02033]
H9L06_05265: ABC transporter permease [K02033]
H9L06_06670: ABC transporter permease [K02033]
H9L06_08100: ABC transporter permease [K02033]
H9L06_08285: ABC transporter permease [K02033]
H9L06_10645: ABC transporter permease [K02033]
H9L06_03740: ABC transporter permease [K02034]
H9L06_04430: ABC transporter permease [K02034]
H9L06_05260: ATP-binding cassette domain-containing protein [K02031]
H9L06_06665: ABC transporter permease [K02034]
H9L06_08105: ABC transporter permease [K02034]
H9L06_08290: ABC transporter permease [K02034]
H9L06_10640: ABC transporter permease [K02034]
H9L06_03745: ABC transporter ATP-binding protein [K02031]
H9L06_04435: ABC transporter ATP-binding protein [K02031]
H9L06_06660: ABC transporter ATP-binding protein [K02031]
H9L06_08085: ABC transporter ATP-binding protein [K02031]
H9L06_08295: ABC transporter ATP-binding protein [K02031]
H9L06_10635: ABC transporter ATP-binding protein [K02031]
H9L06_06655: ABC transporter ATP-binding protein [K02032]
H9L06_08090: ABC transporter ATP-binding protein [K02032]
yidC (H9L06_07785): membrane protein insertase YidC [K03217]
secE (H9L06_09280): preprotein translocase subunit SecE [K03073]
secG (H9L06_02300): preprotein translocase subunit SecG [K03075]
secY (H9L06_04130): preprotein translocase subunit SecY [K03076]
yajC (H9L06_01625): preprotein translocase subunit YajC [K03210]
secA (H9L06_09470): preprotein translocase subunit SecA [K03070; EC 7.4.2.8]
ftsY (H9L06_01460): signal recognition particle-docking protein FtsY [K03110]
ffh (H9L06_01465): signal recognition particle protein [K03106; EC 3.6.5.4]

Name of this pathway: Quorum sensing - Leucobacter denitrificans
KEGG pathway ldn02024
Class: Cellular Processes > Cellular community - prokaryotes
